EMBL GEMs Suttonella ornithocola CCUG 49457: Membrane Metabolism
Organism: Suttonella ornithocola CCUG 49457
9 reactions and 1 gene.
The model file names no subsystems; reactions are grouped by the subsystem or pathway that their identifiers have in BiGG, VMH, KEGG or MetaCyc, so a group may be only a fragment of its pathway.

1. FASm220
   3 H+ + (S)-Methylmalonyl-CoA + 2 NADPH + Arachidic acid => CO2 + CoA + H2O + 2 NADP+ + Methyl behenic acid  (cytosol)
   Genes: WP_072577362.1

2. FASm240
   3 H+ + (S)-Methylmalonyl-CoA + 2 NADPH + Methyl behenic acid => CO2 + CoA + H2O + 2 NADP+ + Dimethyl lignoceric acid  (cytosol)
   Genes: WP_072577362.1

3. FASm260
   3 H+ + (S)-Methylmalonyl-CoA + 2 NADPH + Dimethyl lignoceric acid => CO2 + CoA + H2O + 2 NADP+ + Tri-methyl hexacosanoate  (cytosol)
   Genes: WP_072577362.1

4. FASm280
   3 H+ + (S)-Methylmalonyl-CoA + 2 NADPH + Tri-methyl hexacosanoate => CO2 + CoA + H2O + 2 NADP+ + Tetra-methyl octacosanoate  (cytosol)
   Genes: WP_072577362.1

5. PDIMAS
   2 H+ + 2 Tetra-methyl octacosanoate + Phthiocerol A => 2 H2O + Phthiocerol dimycocerosate A (Mtb)  (cytosol)

6. PREPTHS
   14 H+ + 2 Malonyl-CoA + 2 (S)-Methylmalonyl-CoA + 10 NADPH + Eicosanoyl-ACP (n-C20:0) => 2 CO2 + 4 CoA + 5 H2O + 10 NADP+ + Phthiocerol precursor bound ACP  (cytosol)

7. PREPHACPH
   H2O + Phthiocerol precursor bound ACP => Acyl carrier protein + H+ + Phthiocerol precursor  (cytosol)

8. PHTHDLS
   H+ + Phthiocerol precursor => CO2 + Phthiodolone  (cytosol)

9. PHTHS
   S-Adenosyl-L-methionine + NADPH + Phthiodolone => S-Adenosyl-L-homocysteine + NADP+ + Phthiocerol A  (cytosol)